Organism: Oryza sativa Japonica Group
Source: MapMan bin assignment (MapMan store resource 541)

Genes assigned to this bin (4):
LOC_Os10g21258, LOC_Os01g58024, LOC_Os10g38212, p0c340|ndhj_orysj

MapMan bin: Photosynthesis > photophosphorylation > chlororespiration > NADH dehydrogenase-like (NDH) complex > subcomplex A > component NdhJ
Identifier: 1.1.8.1.2.3
Parent bin: Photosynthesis > photophosphorylation > chlororespiration > NADH dehydrogenase-like (NDH) complex > subcomplex A
